Acetoin degradation in Streptomyces tirandamycinicus

Class: Ketone degradation. Proteins placed by automatic annotation (unreviewed entries).

Other members. Genes: DDW44_17115 (A0A2S1SV99)
